Pathway: beta-Lactam resistance - Spathaspora passalidarum
KEGG pathway spaa01501
Organism: Spathaspora passalidarum (Eukaryotes > Fungi > Ascomycetes > Pichiomycetes)
Projected from a reference pathway through KEGG orthologs, so not all of it need apply to this organism.
Class: Human Diseases > Drug resistance: antimicrobial

Genes:
* SPAPADRAFT_133385: glycosyl hyrolase, family 3-like protein [K01207; EC 3.2.1.52]
